Isopentenyl diphosphate biosynthesis via DXP pathway in Micromonospora pallida

Class: Isoprenoid biosynthesis. Proteins placed by automatic annotation (unreviewed entries).

Sub-pathway: isopentenyl diphosphate from 1-deoxy-D-xylulose 5-phosphate
Step 1 of 6: 1-deoxy-D-xylulose-5-phosphate reductoisomerase (EC 1.1.1.267). Genes: dxr (GA0074692_3633, A0A1C6SW21)
  2-C-methyl-D-erythritol 4-phosphate + NADP(+) = 1-deoxy-D-xylulose 5-phosphate + NADPH + H(+) [RHEA:13717]
Step 2 of 6: 2-C-methyl-D-erythritol 4-phosphate cytidylyltransferase (EC 2.7.7.60). Genes: ispD (GA0074692_3260, A0A1C6SRX3), ispD (GA0074692_5605, A0A1C6TEA0)
  2-C-methyl-D-erythritol 4-phosphate + CTP + H(+) = 4-CDP-2-C-methyl-D-erythritol + diphosphate [RHEA:13429]
Step 3 of 6: 4-(cytidine 5'-diphospho)-2-C-methyl-D-erythritol kinase (EC 2.7.1.148). Genes: ispE (GA0074692_4349, A0A1C6T404)
  4-CDP-2-C-methyl-D-erythritol + ATP = 4-CDP-2-C-methyl-D-erythritol 2-phosphate + ADP + H(+) [RHEA:18437]
Step 4 of 6: 2-C-methyl-D-erythritol 2,4-cyclodiphosphate synthase (EC 4.6.1.12). Genes: ispF (GA0074692_5606, A0A1C6TEB0)
  4-CDP-2-C-methyl-D-erythritol 2-phosphate = 2-C-methyl-D-erythritol 2,4-cyclic diphosphate + CMP [RHEA:23864]
Step 5 of 6: (E)-4-hydroxy-3-methylbut-2-enyl-diphosphate synthase (flavodoxin) (EC 1.17.7.3). Genes: ispG (GA0074692_3631, A0A1C6SVX3)
  (2E)-4-hydroxy-3-methylbut-2-enyl diphosphate + oxidized [flavodoxin] + H2O + 2 H(+) = 2-C-methyl-D-erythritol 2,4-cyclic diphosphate + reduced [flavodoxin] [RHEA:43604]
Step 6 of 6: 4-hydroxy-3-methylbut-2-enyl diphosphate reductase (EC 1.17.7.4). Genes: ispH (GA0074692_4210, A0A1C6T257)
  isopentenyl diphosphate + 2 oxidized [2Fe-2S]-[ferredoxin] + H2O = (2E)-4-hydroxy-3-methylbut-2-enyl diphosphate + 2 reduced [2Fe-2S]-[ferredoxin] + 2 H(+) [RHEA:24488]
  dimethylallyl diphosphate + 2 oxidized [2Fe-2S]-[ferredoxin] + H2O = (2E)-4-hydroxy-3-methylbut-2-enyl diphosphate + 2 reduced [2Fe-2S]-[ferredoxin] + 2 H(+) [RHEA:24825]
